# Lipid metabolism > fatty acid biosynthesis > citrate shuttle > mitochondrial dicarboxylate transporter

Organism: Triticum turgidum
Source: MapMan bin assignment (PLAZA 5.0)

Genes assigned to this bin (3):
- TRITD1Bv1G065680
- TRITD3Av1G052110
- TRITD3Bv1G056140

Identifier: 5.1.1.1
Parent bin: Lipid metabolism > fatty acid biosynthesis > citrate shuttle
